Organism: Pedobacter kyonggii. Proteins placed by automatic annotation (unreviewed entries).

Other members. Genes: nirB (EYS08_13345, A0A4Q9HBZ6)

Pathway: nitrate reduction (assimilation) (nitrogen metabolism) in Pedobacter kyonggii.
